Organism: Methylobacterium radiodurans. Proteins placed by automatic annotation (unreviewed entries).

Sub-pathway: phosphatidylethanolamine from CDP-diacylglycerol
Step 2 of 2: phosphatidylserine decarboxylase (EC 4.1.1.65). Genes: psd (DK427_07625, A0A2U8VPT8)
  a 1,2-diacyl-sn-glycero-3-phospho-L-serine + H(+) = a 1,2-diacyl-sn-glycero-3-phosphoethanolamine + CO2 [RHEA:20828]

Pathway: phosphatidylethanolamine biosynthesis (phospholipid metabolism) in Methylobacterium radiodurans.
